Chloroalkane and chloroalkene degradation - Streptomyces coralus
KEGG pathway scoa00625
Organism: Streptomyces coralus (Prokaryotes > Bacteria > Actinomycetota > Streptomyces)
Derived from the reference map by orthology, which does not show that the pathway is active here.
Class: Metabolism > Xenobiotics biodegradation and metabolism

Reactions
  Formaldehyde => Formate. Formaldehyde + NAD+ + H2O <=> Formate + NADH + H+ (R00604, EC 1.2.1.46). Catalysed by glutathione-independent formaldehyde dehydrogenase: fdhA (QU709_33140).
  Chloroacetaldehyde => Chloroacetic acid. Chloroacetaldehyde + NAD+ + H2O <=> Chloroacetic acid + NADH + H+ (R05286, EC 1.2.1.3). Catalysed by aldehyde dehydrogenase (NAD+): QU709_05235, QU709_15190, QU709_18265, QU709_30915, QU709_34885, QU709_37620, QU709_43010, QU709_44495, QU709_45430.
  Chloroacetic acid => Glycolate. Chloroacetic acid + H2O <=> Glycolate + Hydrochloric acid (R05287, EC 3.8.1.2, 3.8.1.3). Catalysed by 2-haloacid dehalogenase: QU709_41405, QU709_45370; haloacetate dehalogenase: QU709_03205, QU709_42540, QU709_43820.
  trans-3-Chloro-2-propene-1-ol => trans-3-Chloroallyl aldehyde. trans-3-Chloro-2-propene-1-ol + NAD+ <=> trans-3-Chloroallyl aldehyde + NADH + H+ (R05233, EC 1.1.1.1). Catalysed by S-(hydroxymethyl)glutathione dehydrogenase / alcohol dehydrogenase: QU709_31060, QU709_34890; alcohol dehydrogenase, propanol-preferring: QU709_43175.
  trans-3-Chloroallyl aldehyde => trans-3-Chloroacrylic acid. trans-3-Chloroallyl aldehyde + H2O <=> trans-3-Chloroacrylic acid + 2 H+ (R05237, EC 1.2.1.3). Catalysed by aldehyde dehydrogenase (NAD+): QU709_05235, QU709_15190, QU709_18265, QU709_30915, QU709_34885, QU709_37620, QU709_43010, QU709_44495, QU709_45430.
  cis-3-Chloro-2-propene-1-ol => cis-3-Chloroallyl aldehyde. cis-3-Chloro-2-propene-1-ol + NAD+ <=> cis-3-Chloroallyl aldehyde + NADH + H+ (R05234, EC 1.1.1.1). Catalysed by S-(hydroxymethyl)glutathione dehydrogenase / alcohol dehydrogenase: QU709_31060, QU709_34890; alcohol dehydrogenase, propanol-preferring: QU709_43175.
  cis-3-Chloroallyl aldehyde => cis-3-Chloroacrylic acid. cis-3-Chloroallyl aldehyde + H2O <=> cis-3-Chloroacrylic acid + 2 H+ (R05238, EC 1.2.1.3). Catalysed by aldehyde dehydrogenase (NAD+): QU709_05235, QU709_15190, QU709_18265, QU709_30915, QU709_34885, QU709_37620, QU709_43010, QU709_44495, QU709_45430.

Compounds on the reference map, across all species
CO2; Acetyl-CoA; Glyoxylate; Formate; Formaldehyde; Acetaldehyde; Glycolate; Oxalate; 3-Oxopropanoate; CO; Ethylene glycol; Acetylene; Dichloromethane; Ethylene; Ethylene oxide; trans-1,3-Dichloropropene; cis-1,3-Dichloropropene; trans-3-Chloro-2-propene-1-ol; cis-3-Chloro-2-propene-1-ol; trans-3-Chloroallyl aldehyde; trans-3-Chloroacrylic acid; cis-3-Chloroacrylic acid; 1,2-Dichloroethane; 2-Chloroethanol; Chloroacetaldehyde; Chloroacetic acid; Tetrachloroethene; Trichloroethene; trans-1,2-Dichloroethene; cis-1,2-Dichloroethene; Vinyl chloride; Trichloroethanol; TCE epoxide; Dichloroacetate; Trichloroacetate; Chloral; cis-3-Chloroallyl aldehyde; 1,1,1-Trichloroethane; 1,1-Dichloroethane; Chloroethane; Chloroethylene oxide; 2-Hydroxyethyl-CoM; 2-Chloro-2-hydroxyethyl-CoM

Related pathways
  Pyruvate metabolism; Glyoxylate and dicarboxylate metabolism; Methane metabolism
